# Chromatin organisation > nucleosome remodeling > SWI/SNF chromatin remodeling complexes > core modules > component BSH

Organism: Chara braunii
Source: MapMan bin assignment (PLAZA 5.0)

Genes assigned to this bin (1):
- CBR_g38190

Identifier: 12.4.1.1.5
Parent bin: Chromatin organisation > nucleosome remodeling > SWI/SNF chromatin remodeling complexes > core modules
